Organism: Daucus carota subsp. Sativus
Source: CarrotCyc enzyme list, placed on PMN pathways by enzyme name (computationally predicted pathway/genome database)

Steps:
1. methylglyoxal + glutathione => (R)-S-lactoylglutathione (EC 4.4.1.5)
   enzyme: glyoxalase I, encoded by DCAR_008161, DCAR_004477, DCAR_028678
2. (R)-S-lactoylglutathione + H2O => H+ + glutathione + (R)-lactate (EC 3.1.2.6)
   enzyme: Hydroxyacylglutathione hydrolase, encoded by DCAR_007255, DCAR_014658, DCAR_023087
3. (R)-lactate + 2 oxidized c-type cytochrome => pyruvate + 2 reduced c-type cytochrome + 2 H+ (EC 1.1.2.4)
   enzyme: lactate dehydrogenase, encoded by DCAR_013465

Genes (7): DCAR_008161, DCAR_004477, DCAR_028678, DCAR_007255, DCAR_014658, DCAR_023087, DCAR_013465

Pathway name: methylglyoxal degradation VIII

Identifier: PWY-5386-1
Synonyms: glyoxalase pathway; methylglyoxal catabolism
Pathway class: Aldehyde Degradation; Methylglyoxal Detoxification
Evidence in the reference record: computational, experimental
References: PMID 8824231, 9261170

Summary (from the reference record of this pathway):
Methylglyoxal is toxic compound that is formed as a by-product of glycolysis from triose phosphates through the action of triose-phosphate isomerase. One route by which methylglyoxal can be catabolized is a glyoxalase system in which methylglyoxal is condensed with glutathione to give S-D-lactoylglutathione by the action of glyoxalase I (GLO1) [PMID 8824231], and the glutathione thiolester is then hydrolyzed to lactic acid and glutathione by glyoxalase II (GLO2 and GLO4) [PMID 9261170]. The GLO2 gene is expressed on both glucose and glycerol and the active Glo2p protein is localized in the cytoplasm. The GLO4 gene is only active on glycerol and the active Glo4p is localized in the mitochondrial matrix [PMID 9261170]. Deletion of either GLO1 or GLO2 and GLO4 results in increased sensitivity to exogenous methylglyoxal [PMID 8824231][PMID 9261170].
